Pyruvate fermentation to lactate in Streptococcus oralis subsp. dentisani

Class: Fermentation. Proteins placed by automatic annotation (unreviewed entries).

Sub-pathway: (S)-lactate from pyruvate
Step 1 of 1: L-lactate dehydrogenase (EC 1.1.1.27). Genes: ldh (CYK16_03750, A0A2I1UEF9)
  (S)-lactate + NAD(+) = pyruvate + NADH + H(+) [RHEA:23444]
